Organism: Streptomyces viridochromogenes DSM 40736. Proteins placed by automatic annotation (unreviewed entries).

Member: tRNA (guanine(46)-N(7))-methyltransferase (EC 2.1.1.33). Genes: trmB (SSQG_03703, D9WYQ6)
  guanosine(46) in tRNA + S-adenosyl-L-methionine = N(7)-methylguanosine(46) in tRNA + S-adenosyl-L-homocysteine [RHEA:42708]

Pathway: N(7)-methylguanine-tRNA biosynthesis (trna modification) in Streptomyces viridochromogenes DSM 40736.
